Organism: Mus musculus (translated from human by orthology)
Evidence: text mining, prediction, high-throughput screens or automatic expansion of pathway diagrams; not curated as such by hand

Text-mined or predicted regulation:
- Signalling regulators without a cited paper, each acts on [this gene product]: Mtor [REACH]
- Transcription factors without a cited paper, each regulates transcription of [this gene product]: Atf3, Max, Nfe2, Usf1, Usf2 [ENCODE-proximal]; Cebpa, E2f4, Egr1, Esr1, Ets1, Fos, Stat1, Tfap2c [PAZAR, DoRothEA confidence D]; Esr2, Snapc4 [ReMap, DoRothEA confidence D]; Mitf [HOCOMOCO, JASPAR, PAZAR, DoRothEA confidence C]
- Phosphorylation at Ser576 by Mtor [REACH]

Target: Mcoln1
Identifier: Q99J21
Protein name: Mucolipin-1